Target: Fbxl14
Organism: Mus musculus (translated from human by orthology)
Identifier: Q8BID8
Protein name: F-box/LRR-repeat protein 14

Regulation collected from pathway and interaction resources:
1. Foxp3 (Forkhead box protein P3) regulates transcription of Fbxl14 [HTRIdb; PMID 20554955]
2. Binding partners, no direction known: Skp1 [HINT, HuRI, IntAct; PMID 33961781, 32296183]; Snai1 [BioGRID, HINT; PMID 29601127, 19955572, 25203322]